Organism: Oryza nivara
Source: OnivaraCyc enzyme list, placed on PMN pathways by enzyme name (computationally predicted pathway/genome database)

Steps:
1. glycerone phosphate + oleoyl-CoA => 1-oleoyl-2-lyso-glycerone phosphate + coenzyme A (EC 2.3.1.42)
   no enzyme is linked to this step in the database
2. 1-oleoyl-2-lyso-glycerone phosphate + NADPH + H+ => 1-oleoyl-sn-glycerol 3-phosphate + NADP+ (EC 1.1.1.101)
   no enzyme is linked to this step in the database
   follows step 4
3. 1-oleoyl-sn-glycerol 3-phosphate + oleoyl-CoA => bisoleoyl phosphatidate + coenzyme A (EC 2.3.1.51)
   no enzyme is linked to this step in the database
   follows step 4
4. sn-glycerol 3-phosphate + oleoyl-CoA => 1-oleoyl-sn-glycerol 3-phosphate + coenzyme A (EC 2.3.1.15)
   no enzyme is linked to this step in the database
   follows step 5
5. glycerone phosphate + NADH + H+ => sn-glycerol 3-phosphate + NAD+ (EC 1.1.1.8)
   enzyme: glycerol 3-phosphate dehydrogenase, encoded by ONIVA05G22160, ONIVA01G51710, ONIVA01G49420, ONIVA07G06490, ONIVA01G38930
   enzyme: Glycerol-3-phosphate dehydrogenase, encoded by ONIVA10G05320

Genes (6): ONIVA05G22160, ONIVA10G05320, ONIVA01G51710, ONIVA01G49420, ONIVA07G06490, ONIVA01G38930

This is the pathway phosphatidate biosynthesis (yeast)

Identifier: PWY-7411
Pathway class: Phospholipid Biosynthesis
Linked pathways: glycerone phosphate -> glycolysis; bisoleoyl phosphatidate -> phospholipid remodeling (phosphatidate) -> diacylglycerol and triacylglycerol biosynthesis -> CDP-diacylglycerol biosynthesis I
Evidence in the reference record: experimental
References: PMID 22910056, 21275641, 9370313, 10617610, 11544256, 1499720, 19150427, 2542283, 9401016, 10049376, 20332534, 16135509, 16267052, 20016004, 8408076, 1767529, 22090344

Summary (from the reference record of this pathway):
Phosphatidate (PA) is a central metabolite for the biosynthesis of triacylglycerols and major phospholipids such as phosphatidylcholine (PC), phosphatidylethanolamine (PE), phosphatidylserine (PS) and phosphatidylinositol (PI), the latter being synthesized through the metabolization of PA via the CDP-diacylglycerol pathway (see CDP-diacylglycerol biosynthesis I) [PMID 20332534]. Phosphatidate is known to be synthesized in yeast [PMID 10049376, 9401016] and mammals [PMID 9370313] by two pathways, one pathway takes the route via sn-glycerol 3-phosphate (G3P) (see phosphatidate biosynthesis II (the glycerol-3-phosphate pathway)) and the other pathway produces phosphatidate through glycerone phosphate (DHAP) (see phosphatidate biosynthesis I (the dihydroxyacetone pathway)). 

The impact of phosphatidate on the regulation of phospholipid biosynthesis has been under investigation for some time. It could be demonstrated that the transcriptional regulation of gene expression in Saccharomyces cerevisiae is subject to the content of phosphatidate in the cell which controls the biochemistry of enzymes active in the synthesis of phospholipids [PMID 21275641]. The formation of diacylglycerol (DAG), a precursor for triacylglycerol (TAG) and phospholipid biosynthesis, is catalyzed both by the triacylglycerol lipase TGL4 [PMID 16135509] and phosphatidate phosphatase PAH1 [PMID 2542283], the former catalyzing the degradation of TAG and the latter forming DAG by dephosphorylation of phosphatidate (PA). Both enzymes are regulated in their activity through a cyclin-dependent kinase (CDK1/CDC28) which phosphorylates both enzymes resulting in the activation of TGL4 and inactivation of PAH1 indicating their control of the flux in the DAG/TAG pathway, the gateway to phospholipids synthesis [PMID 19150427, 22910056]. 

In the G3P pathway glycerone phosphate is reduced to sn-glycerol 3-phosphate which is catalyzed by the NAD-dependent glycerol-3-phosphate dehydrogenase encoded in yeast by GPD1 [PMID 1499720]. Glycerol-3-phosphate is then the substrate for the two enzymes expressing dual glycerol-3-phosphate O-acyltransferase/dihydroxyacetone phosphate acyltransferase activity, i.e. SCT1p and GPT2p [PMID 11544256] which results in the formation of an lyso-phosphatidate. In the DHAP branch the latter enzymes also catalyze the esterification of glycerone phosphate with a fatty acid forming a lyso-glycerone phosphate which is subsequently reduced by the 1-acyl dihydroxyacetone phosphate reductase encoded by AYR1 [PMID 10617610] yielding the corresponding lyso-phosphatidate. In the last step of the pathway lyso-phosphatidate undergoes another acylation which forms the key product for phospholipid biosynthesis, i.e. phosphatidate. Because of the central metabolic position of phosphatidate it is not unexpected that many of the lyso-phospholipid acyltransferases accept lyso-phosphatidate, e.g. 1-oleoyl-sn-glycerol 3-phosphate as substrate and re-esterify it to the corresponding phosphatidate molecular species, e.g. bisoleoyl phosphatidate with varying efficiency. Besides the triacylglycerol lipases TGL4p [PMID 16135509, 16267052, 20332534] and TGL5p [PMID 16135509, 20016004] which also demonstrated oleoyl-CoA:lysophosphatidate acyltransferase (LPAT) activity the major LPATs in Saccharomyces cerevisiae are SLC1p [PMID 8408076, 1767529] and LOA1p [PMID 22090344] which have both a dual location at the endoplasmatic reticulum and lipid droplets in the yeast cell.
